Organism: Zea mays CML322
Source: MaizeGDB_E2P2_CML322 E2P2 pathway table (computationally predicted pathway/genome database)

Reactions in order:
1. (7,8-dihydropterin-6-yl)methyl diphosphate + 4-aminobenzoate => 7,8-dihydropteroate + diphosphate (EC 2.5.1.15)
   enzyme: dihydropteroate synthase, encoded by Zm00025ab332090
2. L-glutamate + 7,8-dihydropteroate + ATP => H+ + 7,8-dihydrofolate monoglutamate + phosphate + ADP (EC 6.3.2.12)
   enzyme: dihydrofolate synthase, encoded by Zm00025ab142020, Zm00025ab425850
3. a 7,8-dihydrofolate + NADPH + H+ => a tetrahydrofolate + NADP+ (EC 1.5.1.3)
   enzyme: dihydrofolate reductase, encoded by Zm00025ab028110, Zm00025ab083580, Zm00025ab115190, Zm00025ab116260, Zm00025ab175850, Zm00025ab343530

Genes (9): Zm00025ab332090, Zm00025ab142020, Zm00025ab425850, Zm00025ab028110, Zm00025ab083580, Zm00025ab115190, Zm00025ab116260, Zm00025ab175850, Zm00025ab343530

The pathway described above is: tetrahydrofolate biosynthesis

Identifier: PWY-6614
Synonyms: folic acid biosynthesis I; folate biosynthesis I; THF biosynthesis I
Pathway class: Folate Biosynthesis
Linked pathways: 5,6,7,8-tetrahydrofolate -> folate polyglutamylation; (7,8-dihydropterin-6-yl)methyl diphosphate -> 6-hydroxymethyl-dihydropterin diphosphate biosynthesis I; 4-aminobenzoate -> 4-aminobenzoate biosynthesis; a tetrahydrofolate -> folate polyglutamylation
Evidence in the reference record: experimental

Summary (from the reference record of this pathway):
General Background Tetrahydrofolate (vitamin B9) and its derivatives, commonly termed folates, are essential cofactors that facilitate the transfer of one-carbon units from donor molecules into important biosynthetic pathways leading to methionine, purine, and pyrimidine biosynthesis. Folates also mediate the interconversion of serine and glycine, play a role in histidine catabolism [PMID 11001804], and in plants are also involved in photorespiration, amino acid metabolism and chloroplastic protein biosynthesis [PMID 11960743] [PMID 12644692]. Folates are abundant in green leaves, and folic acid was initially isolated from a large amount (four tons) of spinach leaves. The name folate is derived from the Latin folium (leaf) [PMID 3067148]. Folates are modified by the addition of glutamate moieties conjugated one to another via a series of γ-glutamyl links to form an oligo-γ-glutamyl tail. The polyglutamylated forms are usually preferred by the enzymes that use folates since the turnover rate of those compounds is markedly increased [PMID 9190084]. In addition, in eukaryotic cells the glutamylated forms of folate facilitate the retention of the vitamin within the cell and its subcellular compartments [PMID 1916088]. The product of this pathway, tetrahydropteroyl mono-L-glutamate (tetrahydropteroylmonoglutamate, H4PteGlu1, THF), is merely the parent structure of this large family of coenzymes. Members of the family differ in the oxidation state of the pteridine ring, the character of the one-carbon substituent at the N5 and N10 positions (see folate transformations I), and the number of conjugated glutamate residues (see folate polyglutamylation). About This Pathway This pathway for the de novo biosynthesis of folates is found in bacteria, fungi, and plants. Folates are tripartite molecules and are made up of a pterin, 4-aminobenzoate and L-glutamate moieties. The first two are synthesized from GTP and chorismate, respectively (see pathway 6-hydroxymethyl-dihydropterin diphosphate biosynthesis I for the biosynthesis of the former). The consecutive action of the FolK, FolP, FolC, and FolA enzymes finally produces the final product, tetrahydropteroyl mono-L-glutamate [PMID 12039964]. In plants the pterin moiety is formed from GTP in the cytosol, which couples to pABA (synthesized in plastids) in mitochondria followed by subsequent glutamylation and reduction steps which may take place in cytosol, mitochondria and plastids [PMID 11960743, 11752472]. The recent discovery that folylpolyglutamate synthases are present in cytosol, mitochondria and plastids with each of them encoded by a different gene in Arabidopsis thaliana [PMID 11752472] points to the fact that at least parts of the pathway can be carried out independently in those compartments. In addition to the de novo pathway, many organisms also possess salvage pathways that are used to re-synthesize tetrahydrofolate from breakdown products of folates in the cell, such as 5 or 10-formyl-tetrahydrofolate. About Folates In Animals While plants and many microorganisms can synthesize folate coenzymes by the de novo synthesis pathway, vertebrates are absolutely dependent on nutritional sources, making folate a vitamin. Food folates exist mainly as N5-methyl-tetrahydropteroyl mono-L-glutamate (5-methyl-H4PteGlun) and 10-formyl-tetrahydrofolate mono-L-glutamate (formyl-H4PteGlun) [PMID 405403]. Polyglutamyl folates are hydrolyzed to folylmonoglutamates by γ-glutamyl hydrolase, and metabolized within the enterocyte into 5-methyl-H4PteGlu1. This monoglutamyl folate coenzyme is the plasma form of the vitamin [PMID 13906633, 2736319], and is transported to peripheral tissues where it is demethylated by the vitamin B12-dependent folylpolyglutamate γ-glutamyl hydrolase to monoglutamyl tetrahydrofolate (H4PteGlu1). Insufficient supply of the vitamin in vertebrates leads to anemia in adults, and has been shown to cause neural tube malformation in human embryos [PMID 11744531]. In addition, folate defficiency has been linked to a number of other birth defects, several types of cancer, dementia, affective disorders, Down's syndrom, and serious conditions affecting pregnancy outcome (for a review, see [PMID 11001804]).
